# Protein translocation > endoplasmic reticulum

Organism: Malus domestica
Source: MapMan bin assignment (PLAZA 5.0)

Protein translocation > endoplasmic reticulum > co-translational insertion system (35):
MD15G1134100 MD09G1109100 MD17G1011800 MD05G1204500 MD11G1192300 MD08G1231600 MD05G1276800 MD15G1151700 MD10G1191500 MD17G1213700 MD17G1000500 MD09G1111900 MD03G1174500 MD13G1143900 MD10G1002700 MD03G1115300 MD17G1097300 MD13G1110100 MD15G1424200 MD03G1160600 MD11G1265500 MD07G1113000 MD14G1148000 MD06G1131700 MD11G1132800
MD13G1001700 MD01G1210000 MD06G1028800 MD02G1006600 MD16G1110000 MD13G1144000 MD06G1037800 MD16G1278200 MD07G1280100 MD10G1274900

Protein translocation > endoplasmic reticulum > GET post-translational insertion system (8):
MD01G1131100 MD02G1116800 MD02G1117000 MD02G1195500 MD07G1125500 MD07G1179200 MD15G1231800 MD15G1349900

Identifier: 23.3
Parent bin: Protein translocation
Child terms with annotated genes: Protein translocation > endoplasmic reticulum > co-translational insertion system (35); Protein translocation > endoplasmic reticulum > GET post-translational insertion system (8)
